Nucleotide Metabolism in Altererythrobacter epoxidivorans CGMCC 1 7731
Subsystem of EMBL GEMs Altererythrobacter epoxidivorans CGMCC 1 7731, a genome-scale metabolic model of Altererythrobacter epoxidivorans CGMCC 1 7731. It holds 3 reactions and 3 genes.
The model file names no subsystems; reactions are grouped by the subsystem or pathway that their identifiers have in BiGG, VMH, KEGG or MetaCyc, so a group may be only a fragment of its pathway.

1. Adenylate kinase (Inorganic triphosphate) (ADK2), EC 2.7.4.3
   AMP + Inorganic triphosphate <=> ADP + Diphosphate  (cytosol)
   Genes: WP_061924862.1

2. CTP synthase  NH3 (CTPS1), EC 6.3.4.2
   ATP + Ammonium + UTP => ADP + CTP + 2 H+ + Phosphate  (cytosol)
   Genes: WP_061924080.1

3. 5-Methylcytosine aminohydrolase (MCSNAH), EC 3.5.4.1
   H+ + H2O + 5-Methylcytosine <=> Ammonium + Thymine  (cytosol)
   Genes: WP_083440241.1

Genes: WP_061924862.1, WP_061924080.1, WP_083440241.1